Cell wall organisation > hemicellulose > heteromannan > modification and degradation > endo-beta-1,4-mannanase
Panicum hallii, MapMan bin assignment (PLAZA 5.0)

Identifier: 21.2.3.2.2
Parent bin: Cell wall organisation > hemicellulose > heteromannan > modification and degradation

Genes assigned to this bin (8):
Pahal.5G161500, Pahal.8G010400, Pahal.9G024300, Pahal.3G009400, Pahal.4G238100, Pahal.5G217300, Pahal.3G335600, Pahal.1G410400
